Regulon: 29648.t000099 targets
Species: Ricinus communis
Database: PlantRegMap
Method: promoter scan with the factor's binding motif, no further support

Genes with the motif in their promoter (242):
47816.t000001, 33987.t000001, 33749.t000001, 29726.t000177, 29411.t000001, 30147.t000015, 29739.t000159, 29765.t000037, 32174.t000001, 32339.t000001, 27442.t000003, 30170.t000091, 30128.t000435, 29724.t000027, 27386.t000008, 31236.t000002, 30131.t000429, 28640.t000001, 30347.t000003, 30169.t000255, 53229.t000001, 30189.t000037, 30048.t000010, 29138.t000001, 29739.t000153,
28964.t000002, 29603.t000004, 60437.t000002, 30695.t000002, 29895.t000002, 29584.t000015, 28081.t000003, 49994.t000001, 30131.t000320, 34178.t000001, 31742.t000001, 37750.t000002, 59781.t000001, 32859.t000003, 29692.t000025, 46207.t000001, 30190.t000588, 52950.t000002, 30174.t000065, 30026.t000049, 29681.t000039, 30213.t000004, 30695.t000001, 30115.t000082, 29851.t000152,
30004.t000001, 30147.t000732, 46755.t000001, 29929.t000043, 34172.t000001, 29866.t000002, 29625.t000037, 30147.t000554, 36940.t000002, 34388.t000001, 42064.t000002, 28768.t000002, 49638.t000001, 36054.t000001, 31058.t000001, 52947.t000001, 29635.t000004, 30147.t000064, 33190.t000001, 27739.t000001, 28224.t000001, 29801.t000126, 30170.t000538, 27935.t000003, 28779.t000001,
30190.t000369, 41201.t000002, 29676.t000073, 30115.t000047, 34120.t000001, 29854.t000027, 30204.t000073, 30076.t000192, 31335.t000003, 28350.t000006, 30938.t000001, 30868.t000001, 30170.t000659, 30131.t000336, 32867.t000001, 30534.t000001, 30190.t000559, 30131.t000416, 32102.t000002, 30128.t000265, 32605.t000002, 29737.t000046, 35647.t000001, 30332.t000001, 29236.t000002,
36016.t000002, 34178.t000002, 28944.t000005, 27880.t000003, 29908.t000012, 32985.t000001, 27471.t000004, 28827.t000007, 31113.t000001, 28515.t000015, 48804.t000001, 29929.t000169, 41832.t000001, 49274.t000001, 36344.t000001, 30020.t000007, 30099.t000004, 30005.t000051, 29794.t000037, 30068.t000035, 30226.t000039, 32102.t000001, 29647.t000026, 29964.t000004, 31564.t000002,
29677.t000008, 29747.t000055, 30170.t000543, 43147.t000001, 60437.t000001, 33960.t000002, 48823.t000001, 50526.t000002, 32566.t000001, 30075.t000016, 33264.t000003, 50619.t000001, 28043.t000003, 30024.t000020, 30128.t000102, 30208.t000001, 33031.t000001, 29842.t000067, 28124.t000007, 33114.t000001, 34453.t000001, 29705.t000003, 27894.t000034, 41713.t000001, 42993.t000004,
30136.t000007, 28359.t000012, 46884.t000001, 29842.t000143, 36097.t000001, 34884.t000001, 29827.t000077, 30073.t000088, 54931.t000001, 41782.t000001, 31273.t000002, 32802.t000002, 30171.t000019, 32372.t000001, 32123.t000001, 30147.t000772, 30190.t000386, 29851.t000064, 56800.t000001, 56310.t000001, 37750.t000001, 34254.t000002, 28403.t000003, 29031.t000004, 30064.t000017,
51181.t000001, 30174.t000267, 37799.t000002, 29742.t000009, 31564.t000001, 29677.t000002, 34254.t000003, 30170.t000442, 30170.t000020, 52913.t000001, 59266.t000001, 42064.t000001, 29912.t000045, 33349.t000002, 34120.t000002, 29742.t000055, 55201.t000002, 29747.t000057, 46647.t000002, 29837.t000001, 30169.t000254, 49728.t000001, 29801.t000090, 28660.t000009, 29842.t000196,
28166.t000032, 27613.t000034, 30072.t000010, 32909.t000002, 30138.t000018, 29868.t000007, 29827.t000145, 29822.t000122, 44613.t000001, 30156.t000001, 30128.t000061, 31795.t000002, 34658.t000001, 30174.t000244, 28421.t000006, 29093.t000002, 29912.t000287, 32605.t000001, 30153.t000010, 28753.t000003, 29629.t000026, 28308.t000001, 30131.t000428, 30122.t000015, 29589.t000065,
42929.t000001, 29315.t000002, 28837.t000001, 41055.t000001, 47324.t000001, 32262.t000001, 29745.t000015, 30098.t000002, 28374.t000003, 43220.t000001, 31278.t000002, 35690.t000001, 29676.t000068, 33645.t000001, 30170.t000791, 29162.t000001, 30206.t000026
